# Cell cycle organisation > mitosis and meiosis > chromosome segregation > kinetochore proteins > NDC80 outer kinetochore complex > component SPC25

Organism: Trochodendron aralioides
Source: MapMan bin assignment (PLAZA 5.0)

Genes assigned to this bin (2):
- TAR371G0263
- TAR629G3522

Identifier: 13.3.2.3.2.3
Parent bin: Cell cycle organisation > mitosis and meiosis > chromosome segregation > kinetochore proteins > NDC80 outer kinetochore complex
